L-cysteine biosynthesis in Lactobacillus delbrueckii subsp. bulgaricus ATCC 11842 = JCM 1002

Class: Amino-acid biosynthesis. Proteins placed by automatic annotation (unreviewed entries).

Sub-pathway: L-cysteine from L-serine
Step 2 of 2: cysteine synthase (EC 2.5.1.47). Genes: cysK1 (Ldb1458, Q1G9E6)
  O-acetyl-L-serine + hydrogen sulfide = L-cysteine + acetate [RHEA:14829]
